Pentose phosphate pathway in Methanoculleus sediminis

Class: Carbohydrate degradation. Proteins placed by automatic annotation (unreviewed entries).

Sub-pathway: D-ribose 5-phosphate from D-ribulose 5-phosphate (non-oxidative stage)
Step 1 of 1: ribose-5-phosphate isomerase (EC 5.3.1.6). Genes: rpiA (SZ63_10705, A0A0H1QX54)
  aldehydo-D-ribose 5-phosphate = D-ribulose 5-phosphate [RHEA:14657]
